EMBL GEMs Corynebacterium freiburgense DSM 45254: genome-scale metabolic model of Corynebacterium freiburgense DSM 45254
Built automatically with CarveMe from the RefSeq genome (Machado et al. 2018, PMID 30192979).

The model has 1191 reactions, 888 metabolites and 610 genes. Metabolites by compartment: cytosol 636, extracellular space 131, periplasm 121.
The model file names no subsystems; reactions are grouped by the subsystem or pathway that their identifiers have in BiGG, VMH, KEGG or MetaCyc, so a group may be only a fragment of its pathway.

Subsystems (reactions, genes):
- Exchange and demand reactions: 132, 0
- Cofactor and Prosthetic Group Biosynthesis: 108, 89
- Transport, Inner Membrane: 94, 43
- Transport: 77, 68
- Nucleotide Salvage Pathway: 74, 42
- Alternate Carbon Metabolism: 71, 54
- Cell Envelope Biosynthesis: 69, 35
- Glycerophospholipid metabolism: 52, 12
- Transport, extracellular: 39, 25
- Inorganic Ion Transport and Metabolism: 36, 13
- Transport, Outer Membrane Porin: 30, 0
- Membrane Lipid Metabolism: 30, 7
- Arginine and proline metabolism: 27, 25
- Glycolysis / Gluconeogenesis: 21, 29
- Purine and Pyrimidine Biosynthesis: 20, 20
- Tyrosine, Tryptophan, and Phenylalanine Metabolism: 19, 18
- Valine, leucine, and isoleucine metabolism: 17, 11
- Methionine Metabolism: 13, 12
- Threonine and Lysine Metabolism: 12, 14
- Folate Metabolism: 12, 7
- Oxidative Phosphorylation: 11, 22
- Pyruvate metabolism: 10, 10
- Citric Acid Cycle: 10, 10
- Histidine metabolism: 10, 12
- Cysteine Metabolism: 8, 8
- Murein Recycling: 8, 2
- Reactions with no subsystem: 8, 7
- Pentose phosphate pathway: 8, 7
- Redox Metabolism: 7, 4
- Glycine and Serine Metabolism: 7, 9
- Alanine and Aspartate Metabolism: 6, 7
- Murein Biosynthesis: 6, 6
- Anaplerotic Reactions: 6, 6
- Transport, Outer Membrane: 5, 0
- PHAs Metabolism: 4, 0
- 4 hydroxyphenylacetate catabolism: 4, 2
- Amino Acid Metabolism: 4, 6
- Sulfur metabolism: 4, 3
- Carbohydrates and related molecules: 4, 1
- Polyprenyl Metabolism: 4, 1
- Fatty Acid Metabolism: 4, 1
- Lipopolysaccharide Biosynthesis / Recycling: 4, 0
- Vitamins and Cofactor Biosynthesis: 3, 3
- TCA cycle: 3, 3
- Methylglyoxal Metabolism: 3, 4
- Fatty acid activation: 3, 4
- Galactose metabolism: 3, 2
- Nitrogen metabolism: 3, 2
- Putative Transporters: 3, 1
- Tyrosine metabolism: 2, 1
- Propanoate metabolism: 2, 2
- Butanoate metabolism: 2, 2
- Nucleotide Metabolism: 2, 2
- Other Amino Acid Metabolism: 2, 1
- Membrane bioenergetics: 2, 1
- Pyrimidine metabolism: 2, 1
- Purine metabolism: 2, 1
- Glycerolipid metabolism: 2, 2
- Folate biosynthesis: 2, 1
- Riboflavin metabolism: 2, 2
- Fatty acid synthesis: 2, 0
- Glyoxylate and dicarboxylate metabolism: 2, 2
- Sugar Metabolism: 2, 1
- Biomass and maintenance functions: 2, 3
- Gluconeogenesis: 2, 1
- Respiration: 2, 1
- Cofactor Metabolism: 2, 2
- Urea cycle and metabolism of amino groups: 1, 1
- Aminosugars metabolism: 1, 1
- Carbohydrate Metabolism: 1, 1
- Thiamine metabolism: 1, 1
- IMP Biosynthesis: 1, 3
- Ubiquinone Biosynthesis: 1, 1
- Starch metabolism: 1, 1
- beta-Alanine metabolism: 1, 0
- Glycine, serine and threonine metabolism: 1, 1
- UTP/CTP de novo Synthesis: 1, 1
- Valine, leucine and isoleucine degradation: 1, 0
- Fatty Acid Degradation: 1, 3
- Central Metabolism: 1, 3
- Glutamate metabolism: 1, 1
- Glyoxylate Metabolism: 1, 2
- Glycogen Metabolism: 1, 1
- Calvin cycle/Pentose phosphate pathway: 1, 0
- Glutathione metabolism: 1, 1
- Glycine, serine, alanine, and threonine metabolism: 1, 1
- Channel-type facilitator: 1, 4
- Fructose and mannose metabolism: 1, 1
- Photosynthesis: 1, 1
- Inositol phosphate metabolism: 1, 1
- 1 2 Propanediol Catabolism: 1, 1
- Inositol Metabolism: 1, 1
- Nicotinate and nicotinamide metabolism: 1, 1
- Nitrite metabolism: 1, 1
- Photorespiration/Glyoxylate Degredation: 1, 0
- NAD Metabolism: 1, 0
- CoA Biosynthesis: 1, 1
- Raffinose Metabolism: 1, 2
- Amino acids and related molecules: 1, 0
- Glycogen and sucrose metabolism: 1, 0
- Oxidoreduction of electron transfer metabolites: 1, 1
- FUM transport: 1, 1
- Phosphate and sulfur: 1, 0
- Cofactor and Prosthetic Group Metabolism: 1, 4
- Nucleotide interconversion: 1, 0
- Tryptophan metabolism: 1, 1

Biomass reaction Biomass reaction: 0.000215957 10-Formyltetrahydrofolate + 0.497466 L-Alanine + 0.000215957 S-Adenosyl-L-methionine + 0.286451 L-Arginine + 0.233442 L-Asparagine + 0.233442 L-Aspartate + 52.4155 ATP + 0.00504062 Calcium + 0.00504062 Chloride + 0.000557809 Coenzyme A + 9.68419e-05 Co2+ + 0.129292 CTP + 0.000686609 Cu2+ + 0.0886878 L-Cysteine + 0.0253397 DATP + 0.0261638 DCTP + 0.0261638 DGTP + 0.0253397 DTTP + 0.000215957 Flavin adenine dinucleotide oxidized + 0.00650293 Fe2+ + 0.00756142 Fe3+ + 0.254849 L-Glutamine + 0.254849 L-Glutamate + 0.59329 Glycine + 0.208303 GTP + 47.0666 H2O + 0.0917461 L-Histidine + 0.281354 L-Isoleucine + 0.189029 Potassium + 0.436303 L-Leucine + 0.332324 L-Lysine + 0.148832 L-Methionine + 0.00840103 Magnesium + 0.000215957 5,10-Methylenetetrahydrofolate + 0.000669178 Mn2+ + 9.68419e-05 Menaquinol 8 + 0.00177318 Nicotinamide adenine dinucleotide + 0.000432883 Nicotinamide adenine dinucleotide phosphate + 0.179414 L-Phenylalanine + 0.214074 L-Proline + 0.000215957 Pyridoxal 5'-phosphate + 0.000215957 Riboflavin + 0.208977 L-Serine + 0.004201 Sulfate + 0.000215957 5,6,7,8-Tetrahydrofolate + 0.000215957 Thiamine diphosphate + 0.245675 L-Threonine + 0.0550478 L-Tryptophan + 0.133541 L-Tyrosine + 0.0968419 Undecaprenyl-diphospho-N-acetylmuramoyl-(N-acetylglucosamine)-L-ala-D-glu-meso-2,6-diaminopimeloyl-D-ala-D-ala + 0.139553 UTP + 0.409798 L-Valine + 0.000330231 Zinc => 52.2462 ADP + 52.2462 H+ + 52.242 Phosphate + 0.749462 Diphosphate